Organism: Phyllobacterium endophyticum. Proteins placed by automatic annotation (unreviewed entries).

Other members. Genes: CU100_22815 (A0A2P7AMP1)

Pathway: alginate biosynthesis (glycan biosynthesis) in Phyllobacterium endophyticum.
